TRNA-queuosine biosynthesis in Anaeromicrobium sediminis

Class: tRNA modification. Proteins placed by automatic annotation (unreviewed entries).

Member: tRNA-guanosine(34) preQ1 transglycosylase (EC 2.4.2.29). Genes: tgt (CCE28_00200, A0A267MMT0)
  7-aminomethyl-7-carbaguanine + guanosine(34) in tRNA = 7-aminomethyl-7-carbaguanosine(34) in tRNA + guanine [RHEA:24104]
Member: S-adenosylmethionine:tRNA ribosyltransferase-isomerase (EC 2.4.99.17). Genes: queA (CCE28_00195, A0A267MPR2)
  7-aminomethyl-7-carbaguanosine(34) in tRNA + S-adenosyl-L-methionine = epoxyqueuosine(34) in tRNA + adenine + L-methionine + 2 H(+) [RHEA:32155]
